Organism: Mus musculus (translated from human by orthology)
Evidence: text mining, prediction, high-throughput screens or automatic expansion of pathway diagrams; not curated as such by hand

Text-mined or predicted regulation:
- Transcription factors without a cited paper, each regulates transcription of [this gene product]: Cebpa, Ctcf, Hnf4a, Tfap2c [PAZAR, DoRothEA confidence D]

Target: Glod5
Identifier: Q9D8I3
Protein name: Glyoxalase domain-containing protein 5